Organism: Brassica napus
Source: MapMan bin assignment (PLAZA 5.0)

Genes assigned to this bin (9):
A02p23290, A04p19590, A07p45060, A10p26660, C01p06930, C02p37030, C04p55200, C06p53890, C09p65830

MapMan bin: Protein modification > phosphorylation > TKL protein kinase superfamily > receptor-like protein kinase (RLCK-X)
Identifier: 18.4.1.40
Parent bin: Protein modification > phosphorylation > TKL protein kinase superfamily
